Organism: Christiangramia flava JLT2011. Proteins placed by automatic annotation (unreviewed entries).

Sub-pathway: L-glutamate 5-semialdehyde from L-glutamate
Step 1 of 2: glutamate 5-kinase (EC 2.7.2.11). Genes: proB (GRFL_0053, A0A1L7HZK4)
  L-glutamate + ATP = L-glutamyl 5-phosphate + ADP [RHEA:14877]
Step 2 of 2: glutamate-5-semialdehyde dehydrogenase (EC 1.2.1.41). Genes: proA (GRFL_0054, A0A1L7HZK6)
  L-glutamate 5-semialdehyde + phosphate + NADP(+) = L-glutamyl 5-phosphate + NADPH + H(+) [RHEA:19541]

Sub-pathway: L-proline from L-glutamate 5-semialdehyde
Step 1 of 1: pyrroline-5-carboxylate reductase (EC 1.5.1.2). Genes: proC (GRFL_0052, A0A1L7HZK2), proC (GRFL_0168, A0A1L7I1D4)
  L-proline + NAD(+) = (S)-1-pyrroline-5-carboxylate + NADH + 2 H(+) [RHEA:14105]
  L-proline + NADP(+) = (S)-1-pyrroline-5-carboxylate + NADPH + 2 H(+) [RHEA:14109]

Not placed at a step:
Other members. Genes: GRFL_3618 (A0A1L7IB29)

Pathway: L-proline biosynthesis (amino-acid biosynthesis) in Christiangramia flava JLT2011.
